L-methionine biosynthesis via de novo pathway in Ooceraea biroi

Class: Amino-acid biosynthesis. Proteins placed by automatic annotation (unreviewed entries).

Other members. Genes: X777_05597 (A0A026WE74), X777_05598 (A0A026WEJ3)
